Organism: Sphingomonas paucimobilis NBRC 13935. Proteins placed by automatic annotation (unreviewed entries).

Member: glucosamine-1-phosphate N-acetyltransferase (EC 2.3.1.157); UDP-N-acetylglucosamine diphosphorylase (EC 2.7.7.23). Genes: glmU (SP6_14_00420, A0A0C9MQ56)
  alpha-D-glucosamine 1-phosphate + acetyl-CoA = N-acetyl-alpha-D-glucosamine 1-phosphate + CoA + H(+) [RHEA:13725]
  N-acetyl-alpha-D-glucosamine 1-phosphate + UTP + H(+) = UDP-N-acetyl-alpha-D-glucosamine + diphosphate [RHEA:13509]

Pathway: LPS lipid A biosynthesis (bacterial outer membrane biogenesis) in Sphingomonas paucimobilis NBRC 13935.
